Organism: Varanus komodoensis. Proteins placed by automatic annotation (unreviewed entries).

Member: molybdopterin synthase (EC 2.8.1.12). Genes: MOCS2 (A0A8D2IZW5)
  2 [molybdopterin-synthase sulfur-carrier protein]-C-terminal-Gly-aminoethanethioate + cyclic pyranopterin phosphate + H2O = molybdopterin + 2 [molybdopterin-synthase sulfur-carrier protein]-C-terminal Gly-Gly + 2 H(+) [RHEA:26333]
Member: molybdopterin molybdotransferase (EC 2.10.1.1); molybdopterin adenylyltransferase (EC 2.7.7.75). Genes: GPHN (A0A8D2LXW1)
  adenylyl-molybdopterin + molybdate = Mo-molybdopterin + AMP + H(+) [RHEA:35047]
  molybdopterin + ATP + H(+) = adenylyl-molybdopterin + diphosphate [RHEA:31331]
Member: molybdopterin-synthase adenylyltransferase (EC 2.7.7.80); molybdopterin synthase sulfurtransferase (EC 2.8.1.11). Genes: MOCS3 (A0A8D2LQM1)
  [molybdopterin-synthase sulfur-carrier protein]-C-terminal Gly-Gly + ATP + H(+) = [molybdopterin-synthase sulfur-carrier protein]-C-terminal Gly-Gly-AMP + diphosphate [RHEA:43616]
  [molybdopterin-synthase sulfur-carrier protein]-C-terminal Gly-Gly-AMP + S-sulfanyl-L-cysteinyl-[cysteine desulfurase] + AH2 = [molybdopterin-synthase sulfur-carrier protein]-C-terminal-Gly-aminoethanethioate + L-cysteinyl-[cysteine desulfurase] + A + AMP + 2 H(+) [RHEA:48612]
Member: cyclic pyranopterin monophosphate synthase (EC 4.6.1.17); GTP 3',8-cyclase (EC 4.1.99.22). Genes: MOCS1 (A0A8D2IYK6)
  (8S)-3',8-cyclo-7,8-dihydroguanosine 5'-triphosphate = cyclic pyranopterin phosphate + diphosphate [RHEA:49580]
  GTP + AH2 + S-adenosyl-L-methionine = (8S)-3',8-cyclo-7,8-dihydroguanosine 5'-triphosphate + 5'-deoxyadenosine + L-methionine + A + H(+) [RHEA:49576]
Other members. Genes: MOCS2 (A0A8D2IKS7)

Pathway: molybdopterin biosynthesis (cofactor biosynthesis) in Varanus komodoensis.
